Organism: Rhodobacter viridis. Proteins placed by automatic annotation (unreviewed entries).

Sub-pathway: sulfite from sulfate
Step 1 of 3: sulfate adenylyltransferase (EC 2.7.7.4); adenylyl-sulfate kinase (EC 2.7.1.25). Genes: cysC (C8J30_11099, A0A318TWK0)
  sulfate + ATP + H(+) = adenosine 5'-phosphosulfate + diphosphate [RHEA:18133]
  adenosine 5'-phosphosulfate + ATP = 3'-phosphoadenylyl sulfate + ADP + H(+) [RHEA:24152]

Pathway: hydrogen sulfide biosynthesis (sulfur metabolism) in Rhodobacter viridis.
